Amino acid metabolism > degradation > arginine > urease accessory protein activities > urease accessory protein (ureF)
Miscanthus sinensis, MapMan bin assignment (PLAZA 5.0)

Identifier: 4.2.1.3.2
Parent bin: Amino acid metabolism > degradation > arginine > urease accessory protein activities

Genes assigned to this bin (3):
- Misin07G052800
- Misin07G052700
- Misin08G053400
